# Phenylalanine, tyrosine and tryptophan biosynthesis - Exiguobacterium antarcticum
KEGG pathway ean00400
Organism: Exiguobacterium antarcticum (Prokaryotes > Bacteria > Bacilli > Exiguobacterium)
Derived from the reference map by orthology, which does not show that the pathway is active here.
Class: Metabolism > Amino acid metabolism

Shikimate pathway, phosphoenolpyruvate + erythrose-4P => chorismate (module M00022, complete in this genome)
(1) Phosphoenolpyruvate + D-Erythrose 4-phosphate => 2-Dehydro-3-deoxy-D-arabino-heptonate 7-phosphate. Phosphoenolpyruvate + D-Erythrose 4-phosphate + H2O <=> 2-Dehydro-3-deoxy-D-arabino-heptonate 7-phosphate + Orthophosphate (R01826, EC 2.5.1.54). Catalysed by 3-deoxy-7-phosphoheptulonate synthase / chorismate mutase: Eab7_2089.
(2) 2-Dehydro-3-deoxy-D-arabino-heptonate 7-phosphate => 3-Dehydroquinate. 2-Dehydro-3-deoxy-D-arabino-heptonate 7-phosphate <=> 3-Dehydroquinate + Orthophosphate (R03083, EC 4.2.3.4). Catalysed by 3-dehydroquinate synthase: aroB (Eab7_1644).
(3) 3-Dehydroquinate <=> 3-Dehydroshikimate. 3-Dehydroquinate <=> 3-Dehydroshikimate + H2O (R03084, EC 4.2.1.10). Catalysed by 3-dehydroquinate dehydratase II: Eab7_0867.
(4) 3-Dehydroshikimate <=> Shikimate. Shikimate + NADP+ <=> 3-Dehydroshikimate + NADPH + H+ (R02413, EC 1.1.1.25). Catalysed by shikimate dehydrogenase: aroE (Eab7_0737).
(5) Shikimate => Shikimate 3-phosphate. ATP + Shikimate <=> ADP + Shikimate 3-phosphate (R02412, EC 2.7.1.71). Catalysed by shikimate kinase: aroK (Eab7_0856).
(6) Shikimate 3-phosphate <=> 5-O-(1-Carboxyvinyl)-3-phosphoshikimate. Phosphoenolpyruvate + Shikimate 3-phosphate <=> Orthophosphate + 5-O-(1-Carboxyvinyl)-3-phosphoshikimate (R03460, EC 2.5.1.19). Catalysed by 3-phosphoshikimate 1-carboxyvinyltransferase: aroE (Eab7_1643).
(7) 5-O-(1-Carboxyvinyl)-3-phosphoshikimate => Chorismate. 5-O-(1-Carboxyvinyl)-3-phosphoshikimate <=> Chorismate + Orthophosphate (R01714, EC 4.2.3.5). Catalysed by chorismate synthase: aroF (Eab7_1645).

Tryptophan biosynthesis, chorismate => tryptophan (module M00023, complete in this genome)
(1) Chorismate => Anthranilate. Chorismate + Ammonia <=> Anthranilate + Pyruvate + H2O (R00985, EC 4.1.3.27). Catalysed by anthranilate synthase component I: trpE (Eab7_0892); anthranilate synthase component II: trpG (Eab7_0893). Alternatively: Chorismate + L-Glutamine <=> Anthranilate + Pyruvate + L-Glutamate (R00986, EC 4.1.3.27). Catalysed by anthranilate synthase component I: trpE; anthranilate synthase component II: trpG.
(2) Anthranilate <=> N-(5-Phospho-D-ribosyl)anthranilate. N-(5-Phospho-D-ribosyl)anthranilate + Diphosphate <=> Anthranilate + 5-Phospho-alpha-D-ribose 1-diphosphate (R01073, EC 2.4.2.18). Catalysed by anthranilate phosphoribosyltransferase: trpD (Eab7_0894).
(3) N-(5-Phospho-D-ribosyl)anthranilate <=> 1-(2-Carboxyphenylamino)-1-deoxy-D-ribulose 5-phosphate (R03509, EC 5.3.1.24). Catalysed by phosphoribosylanthranilate isomerase: trpF (Eab7_0896).
(4) 1-(2-Carboxyphenylamino)-1-deoxy-D-ribulose 5-phosphate <=> Indoleglycerol phosphate. 1-(2-Carboxyphenylamino)-1-deoxy-D-ribulose 5-phosphate <=> Indoleglycerol phosphate + CO2 + H2O (R03508, EC 4.1.1.48). Catalysed by indole-3-glycerol phosphate synthase: trpC (Eab7_0895).
(5) Indoleglycerol phosphate <=> L-Tryptophan. L-Serine + Indoleglycerol phosphate <=> L-Tryptophan + D-Glyceraldehyde 3-phosphate + H2O (R02722, EC 4.2.1.20). Catalysed by tryptophan synthase alpha chain: trpA (Eab7_0898); tryptophan synthase beta chain: trpB (Eab7_0897).

Further reactions
* Chorismate <=> Prephenate (R01715, EC 5.4.99.5). Catalysed by 3-deoxy-7-phosphoheptulonate synthase / chorismate mutase: Eab7_2089.
* Prephenate => Phenylpyruvate. Prephenate <=> Phenylpyruvate + H2O + CO2 (R01373, EC 4.2.1.51, 4.2.1.91). Catalysed by cyclohexadienyl dehydratase: Eab7_1174.
* Phenylpyruvate <=> L-Phenylalanine. L-Phenylalanine + 2-Oxoglutarate <=> Phenylpyruvate + L-Glutamate (R00694, EC 2.6.1.1, 2.6.1.9). Catalysed by aspartate aminotransferase: aspB (Eab7_1624); histidinol-phosphate aminotransferase: Eab7_2209.
* 3-(4-Hydroxyphenyl)pyruvate <=> L-Tyrosine. L-Tyrosine + 2-Oxoglutarate <=> 3-(4-Hydroxyphenyl)pyruvate + L-Glutamate (R00734, EC 2.6.1.1, 2.6.1.9). Catalysed by aspartate aminotransferase: aspB; histidinol-phosphate aminotransferase: Eab7_2209.
* L-Arogenate => L-Phenylalanine. L-Arogenate <=> L-Phenylalanine + H2O + CO2 (R00691, EC 4.2.1.51, 4.2.1.91). Catalysed by cyclohexadienyl dehydratase: Eab7_1174.
* Indoleglycerol phosphate <=> Indole. Indoleglycerol phosphate <=> Indole + D-Glyceraldehyde 3-phosphate (R02340, EC 4.2.1.20). Catalysed by tryptophan synthase alpha chain: trpA; tryptophan synthase beta chain: trpB.
* Indole => L-Tryptophan. L-Serine + Indole <=> L-Tryptophan + H2O (R00674, EC 4.2.1.20). Catalysed by tryptophan synthase alpha chain: trpA; tryptophan synthase beta chain: trpB.
* L-Phenylalanine <=> Phenylpyruvate. L-Phenylalanine + H2O + NAD+ <=> Phenylpyruvate + Ammonia + NADH + H+ (R00688, EC 1.4.1.20). Catalysed by phenylalanine dehydrogenase: pdh (Eab7_0362).
* L-Phenylalanine => L-Tyrosine. Tetrahydrobiopterin + L-Phenylalanine + Oxygen <=> Dihydrobiopterin + L-Tyrosine + H2O (R01795, EC 1.14.16.1). Catalysed by phenylalanine-4-hydroxylase: Eab7_1032.
* 3-(4-Hydroxyphenyl)pyruvate <=> L-Tyrosine. L-Tyrosine + H2O + NAD+ <=> 3-(4-Hydroxyphenyl)pyruvate + Ammonia + NADH + H+ (R09830, EC 1.4.1.20). Catalysed by phenylalanine dehydrogenase: pdh.

Modules complete in this genome
* Shikimate pathway, phosphoenolpyruvate + erythrose-4P => chorismate (M00022)
* Tryptophan biosynthesis, chorismate => tryptophan (M00023)
